Pathway: Alanine, aspartate and glutamate metabolism - Staphylococcus auricularis
KEGG pathway saul00250
Organism: Staphylococcus auricularis (Prokaryotes > Bacteria > Bacilli > Staphylococcus)
Genes are placed on KEGG's reference pathway by orthology. The organism may not use every step.
Class: Metabolism > Amino acid metabolism

## Reactions
- 4-Aminobutanoate <=> Succinate semialdehyde. 4-Aminobutanoate + 2-Oxoglutarate <=> Succinate semialdehyde + L-Glutamate (R01648, EC 2.6.1.19). Catalysed by 4-aminobutyrate aminotransferase: I6G39_09840.
- L-Glutamate <=> Ammonia + 2-Oxoglutarate. L-Glutamate + NAD+ + H2O <=> 2-Oxoglutarate + Ammonia + NADH + H+ (R00243, EC 1.4.1.2). Catalysed by glutamate dehydrogenase: I6G39_08435.
- L-Glutamate => L-Glutamine. ATP + L-Glutamate + Ammonia <=> ADP + Orthophosphate + L-Glutamine (R00253, EC 6.3.1.2). Catalysed by glutamine synthetase: glnA (I6G39_06860).
- L-Glutamine => Ammonia + L-Glutamate. L-Glutamine + H2O <=> L-Glutamate + Ammonia (R00256, EC 3.5.1.2, 6.3.5.5). Catalysed by carbamoyl-phosphate synthase large subunit: carB (I6G39_07400); carbamoyl-phosphate synthase small subunit: carA (I6G39_07405); phosphoribosylformylglycinamidine synthase subunit PurQ / glutaminase: purQ (I6G39_07915).
- L-Glutamine => Carbamoyl phosphate. 2 ATP + L-Glutamine + HCO3- + H2O <=> 2 ADP + Orthophosphate + L-Glutamate + Carbamoyl phosphate (R00575, EC 6.3.5.5). Catalysed by carbamoyl-phosphate synthase large subunit: carB; carbamoyl-phosphate synthase small subunit: carA.
- 2-Oxoglutaramate => 2-Oxoglutarate. 2-Oxoglutaramate + H2O <=> 2-Oxoglutarate + Ammonia (R00269, EC 3.5.1.3). Catalysed by omega-amidase: I6G39_03815.
- L-Glutamine => D-Glucosamine 6-phosphate. L-Glutamine + D-Fructose 6-phosphate <=> L-Glutamate + D-Glucosamine 6-phosphate (R00768, EC 2.6.1.16). Catalysed by glutamine---fructose-6-phosphate transaminase (isomerizing): glmS (I6G39_03240).
- L-Glutamine => 5-Phosphoribosylamine. 5-Phosphoribosylamine + Diphosphate + L-Glutamate <=> L-Glutamine + 5-Phospho-alpha-D-ribose 1-diphosphate + H2O (R01072, EC 2.4.2.14). Catalysed by amidophosphoribosyltransferase: I6G39_07905.
- (S)-1-Pyrroline-5-carboxylate <=> L-Glutamate. (S)-1-Pyrroline-5-carboxylate + NAD+ + 2 H2O <=> L-Glutamate + NADH + H+ (R00707, EC 1.2.1.88). Catalysed by 1-pyrroline-5-carboxylate dehydrogenase: pruA (I6G39_08445), pruA (I6G39_09965).
- (S)-1-Pyrroline-5-carboxylate <=> L-Glutamate. (S)-1-Pyrroline-5-carboxylate + NADP+ + 2 H2O <=> L-Glutamate + NADPH + H+ (R00708, EC 1.2.1.88). Catalysed by 1-pyrroline-5-carboxylate dehydrogenase: pruA.
- Pyruvate => L-Alanine. L-Alanine + NAD+ + H2O <=> Pyruvate + Ammonia + NADH + H+ (R00396, EC 1.4.1.1). Catalysed by alanine dehydrogenase: ald (I6G39_05105).
- 2-Oxosuccinamate => Oxaloacetate. 2-Oxosuccinamate + H2O <=> Oxaloacetate + Ammonia (R00348, EC 3.5.1.3). Catalysed by omega-amidase: I6G39_03815.
- L-Asparagine => L-Aspartate. L-Asparagine + H2O <=> L-Aspartate + Ammonia (R00485, EC 3.5.1.1). Catalysed by L-asparaginase: I6G39_06115.
- L-Aspartate => N6-(1,2-Dicarboxyethyl)-AMP. GTP + IMP + L-Aspartate <=> GDP + Orthophosphate + N6-(1,2-Dicarboxyethyl)-AMP (R01135, EC 6.3.4.4). Catalysed by adenylosuccinate synthase: I6G39_00535.
- N6-(1,2-Dicarboxyethyl)-AMP => Fumarate. N6-(1,2-Dicarboxyethyl)-AMP <=> Fumarate + AMP (R01083, EC 4.3.2.2). Catalysed by adenylosuccinate lyase: purB (I6G39_03980).
- L-Aspartate => N-Carbamoyl-L-aspartate. Carbamoyl phosphate + L-Aspartate <=> Orthophosphate + N-Carbamoyl-L-aspartate (R01397, EC 2.1.3.2). Catalysed by aspartate carbamoyltransferase catalytic subunit: I6G39_07415.
